Organism: Metarhizium acridum CQMa 102. Proteins placed by automatic annotation (unreviewed entries).

Member: enoyl-CoA hydratase 2 (EC 4.2.1.119); (3R)-hydroxyacyl-CoA dehydrogenase (EC 1.1.1.n12). Genes: MAC_08073 (E9EDX5)
  a (3R)-3-hydroxyacyl-CoA = a (2E)-enoyl-CoA + H2O [RHEA:26526]
  a (3R)-3-hydroxyacyl-CoA + NAD(+) = a 3-oxoacyl-CoA + NADH + H(+) [RHEA:32711]
Other members. Genes: MAC_02599 (E9DYA1)

Pathway: fatty acid beta-oxidation (lipid metabolism) in Metarhizium acridum CQMa 102.
